Organism: Runella rosea. Proteins placed by automatic annotation (unreviewed entries).

Sub-pathway: adenosylcobalamin from cob(II)yrinate a,c-diamide
Step 2 of 7: corrinoid adenosyltransferase (EC 2.5.1.17). Genes: DR864_09970 (A0A344TS66)
  2 cob(II)yrinate a,c diamide + reduced [electron-transfer flavoprotein] + 2 ATP = 2 adenosylcob(III)yrinate a,c-diamide + 2 triphosphate + oxidized [electron-transfer flavoprotein] + 3 H(+) [RHEA:11528]
  2 cob(II)alamin + reduced [electron-transfer flavoprotein] + 2 ATP = 2 adenosylcob(III)alamin + 2 triphosphate + oxidized [electron-transfer flavoprotein] + 3 H(+) [RHEA:28671]

Pathway: adenosylcobalamin biosynthesis (cofactor biosynthesis) in Runella rosea.
